Pathway: beta-Alanine metabolism - Ixodes scapularis (black-legged tick)
KEGG pathway isc00410
Organism: Ixodes scapularis (black-legged tick) (Eukaryotes > Animals > other Arthropods > Chelicerates)
Genes are placed on KEGG's reference pathway by orthology. The organism may not use every step.
Class: Metabolism > Metabolism of other amino acids

Pyrimidine degradation, uracil => beta-alanine, thymine => 3-aminoisobutanoate (module M00046, complete in this genome):
Step 1: Uracil <=> 5,6-Dihydrouracil. 5,6-Dihydrouracil + NADP+ <=> Uracil + NADPH + H+ (R00978, EC 1.3.1.2). Catalysed by dihydropyrimidine dehydrogenase (NADP+): su(r) (8040751).
Step 2: 5,6-Dihydrouracil <=> 3-Ureidopropionate. 5,6-Dihydrouracil + H2O <=> 3-Ureidopropionate (R02269, EC 3.5.2.2). Catalysed by dihydropyrimidinase: CRMP (115326762), 8030166.
Step 3: 3-Ureidopropionate <=> beta-Alanine. 3-Ureidopropionate + H2O <=> beta-Alanine + CO2 + Ammonia (R00905, EC 3.5.1.6). Catalysed by beta-ureidopropionase: 8036196.
Step 4: New starting compound: Thymine => (R)-5,6-Dihydrothymine. (R)-5,6-Dihydrothymine + NADP+ <=> Thymine + NADPH + H+ (R01415, EC 1.3.1.2). Catalysed by dihydropyrimidine dehydrogenase (NADP+): su(r).
Step 5: (R)-5,6-Dihydrothymine => (R)-3-Ureidoisobutyrate. (R)-5,6-Dihydrothymine + H2O <=> (R)-3-Ureidoisobutyrate (R03055, EC 3.5.2.2). Catalysed by dihydropyrimidinase: CRMP, 8030166.
Step 6: (R)-3-Ureidoisobutyrate => (R)-3-Amino-2-methylpropanoate. (R)-3-Ureidoisobutyrate + H2O <=> (R)-3-Amino-2-methylpropanoate + CO2 + Ammonia (R04666, EC 3.5.1.6). Catalysed by beta-ureidopropionase: 8036196.

Further reactions:
- Propanoyl-CoA <=> Propenoyl-CoA. Electron-transferring flavoprotein + Propanoyl-CoA <=> Reduced electron-transferring flavoprotein + Propenoyl-CoA (R04432, EC 1.3.8.1). Catalysed by butyryl-CoA dehydrogenase: Arc42 (8025842).
- Propanoyl-CoA <=> Propenoyl-CoA. Propanoyl-CoA + Oxygen <=> Propenoyl-CoA + Hydrogen peroxide (R12356, EC 1.3.3.6). Catalysed by acyl-CoA oxidase: ACOX1 (8027406), 8040126.
- Propenoyl-CoA <=> 3-Hydroxypropionyl-CoA. 3-Hydroxypropionyl-CoA <=> Propenoyl-CoA + H2O (R03045, EC 4.2.1.17). Catalysed by enoyl-CoA hydratase / long-chain 3-hydroxyacyl-CoA dehydrogenase: 120848689, 8052272.
- 3-Oxopropanoate => Acetyl-CoA. 3-Oxopropanoate + CoA + NAD+ <=> Acetyl-CoA + CO2 + NADH + H+ (R00705, EC 1.2.1.18, 1.2.1.27). Catalysed by malonate-semialdehyde dehydrogenase (acetylating) / methylmalonate-semialdehyde dehydrogenase: 8026920.
- 3-Oxopropanoate => Acetyl-CoA. 3-Oxopropanoate + CoA + NADP+ <=> Acetyl-CoA + CO2 + NADPH + H+ (R00706, EC 1.2.1.18). Catalysed by malonate-semialdehyde dehydrogenase (acetylating) / methylmalonate-semialdehyde dehydrogenase: 8026920.
- L-Aspartate => beta-Alanine. L-Aspartate <=> beta-Alanine + CO2 (R00489, EC 4.1.1.15). Catalysed by glutamate decarboxylase: Gad1 (8041710).
- 3-Aminopropanal => beta-Alanine. 3-Aminopropanal + NAD+ + H2O <=> beta-Alanine + NADH + H+ (R00904, EC 1.2.1.3). Catalysed by aldehyde dehydrogenase (NAD+): Aldh (120847836).
- 4-Aminobutyraldehyde => 4-Aminobutanoate. 4-Aminobutyraldehyde + NAD+ + H2O <=> 4-Aminobutanoate + NADH + H+ (R02549, EC 1.2.1.3). Catalysed by aldehyde dehydrogenase (NAD+): Aldh.

Modules complete in this genome:
- Pyrimidine degradation, uracil => beta-alanine, thymine => 3-aminoisobutanoate (M00046)
